Base excision repair - Enterobacter cloacae ECNIH5
KEGG pathway ecli03410
Organism: Enterobacter cloacae ECNIH5 (Prokaryotes > Bacteria > Enterobacteria > Enterobacter)
Genes are placed on KEGG's reference pathway by orthology. The organism may not use every step.
Class: Genetic Information Processing > Replication and repair

## Genes
ECNIH5_09455: endonuclease III [K10773; EC 3.2.2.-, 4.2.99.18]
ECNIH5_16110: uracil-DNA glycosylase [K03648; EC 3.2.2.27]
ECNIH5_18035: adenine glycosylase [K03575; EC 3.2.2.31]
ECNIH5_00815: formamidopyrimidine-DNA glycosylase [K10563; EC 3.2.2.23, 4.2.99.18]
ECNIH5_06350: endonuclease VIII [K05522; EC 3.2.2.-, 4.2.99.18]
ECNIH5_14155: 3-methyladenine DNA glycosylase [K01247; EC 3.2.2.21]
ECNIH5_01310: 3-methyladenine DNA glycosylase [K01246; EC 3.2.2.20]
ECNIH5_18735: formamidopyrimidine-DNA glycosylase [K03649; EC 3.2.2.28]
ECNIH5_08675: hypothetical protein [K01142; EC 3.1.11.2]
ECNIH5_14560: endonuclease IV [K01151; EC 3.1.21.2]
ECNIH5_21840: DNA polymerase I [K02335; EC 2.7.7.7]
ECNIH5_17655: ssDNA exonuclease RecJ [K07462; EC 3.1.-.-]
ligB (ECNIH5_00760): NAD-dependent DNA ligase LigB [K01972; EC 6.5.1.2]
ligA (ECNIH5_15370): NAD-dependent DNA ligase LigA [K01972; EC 6.5.1.2]
